Chlorocyclohexane and chlorobenzene degradation - Dyadobacter chenwenxiniae
KEGG pathway dcn00361
Organism: Dyadobacter chenwenxiniae (Prokaryotes > Bacteria > Bacteroidota > Dyadobacter)
Projected from a reference pathway through KEGG orthologs, so not all of it need apply to this organism.
Class: Metabolism > Xenobiotics biodegradation and metabolism

Reactions
  1,3,4,6-Tetrachloro-1,4-cyclohexadiene => 2,4,5-Trichloro-2,5-cyclohexadiene-1-ol. 1,3,4,6-Tetrachloro-1,4-cyclohexadiene + H2O <=> 2,4,5-Trichloro-2,5-cyclohexadiene-1-ol + Hydrochloric acid (R05369, EC 3.8.1.5). Catalysed by haloalkane dehalogenase: MUK70_04800.
  2,4,5-Trichloro-2,5-cyclohexadiene-1-ol => 2,5-Dichloro-2,5-cyclohexadiene-1,4-diol. 2,4,5-Trichloro-2,5-cyclohexadiene-1-ol + H2O <=> 2,5-Dichloro-2,5-cyclohexadiene-1,4-diol + Hydrochloric acid (R05370, EC 3.8.1.5). Catalysed by haloalkane dehalogenase: MUK70_04800.
  4-Chlorocatechol => 5-Chloro-2-hydroxymuconic semialdehyde. 4-Chlorocatechol + Oxygen <=> 5-Chloro-2-hydroxymuconic semialdehyde (R05406, EC 1.13.11.2). Catalysed by catechol 2,3-dioxygenase: MUK70_02605.
  beta-1,2,3,4,5,6-Hexachlorocyclohexane => beta-2,3,4,5,6-Pentachlorocyclohexanol. beta-1,2,3,4,5,6-Hexachlorocyclohexane + H2O <=> beta-2,3,4,5,6-Pentachlorocyclohexanol + Hydrochloric acid (R07669, EC 3.8.1.5). Catalysed by haloalkane dehalogenase: MUK70_04800.
  beta-2,3,4,5,6-Pentachlorocyclohexanol => beta-2,3,5,6-Tetrachloro-1,4-cyclohexanediol. beta-2,3,4,5,6-Pentachlorocyclohexanol + H2O <=> beta-2,3,5,6-Tetrachloro-1,4-cyclohexanediol + Hydrochloric acid (R07670, EC 3.8.1.5). Catalysed by haloalkane dehalogenase: MUK70_04800.
